UDP-alpha-D-xylose biosynthesis in Paramagnetospirillum kuznetsovii

Class: Nucleotide-sugar biosynthesis. Proteins placed by automatic annotation (unreviewed entries).

Other members. Genes: CU669_00015 (A0A364P2E9)
